Pathway: Fatty acid degradation - Corynebacterium guangdongense
KEGG pathway cgf00071
Organism: Corynebacterium guangdongense (Prokaryotes > Bacteria > Actinomycetota > Corynebacterium)
The steps and any description are KEGG's general ones. This genome's genes are matched to them by orthology.
Class: Metabolism > Lipid metabolism

## beta-Oxidation (module M00087, partly present)
(1) Palmitoyl-CoA => trans-Hexadec-2-enoyl-CoA. Palmitoyl-CoA + FAD <=> trans-Hexadec-2-enoyl-CoA + FADH2 (R01279, EC 1.3.3.6). Catalysed by acyl-CoA oxidase: mmgC2 (CGUA_08255).
(2) trans-Hexadec-2-enoyl-CoA <=> (S)-3-Hydroxyhexadecanoyl-CoA. (S)-3-Hydroxyhexadecanoyl-CoA <=> trans-Hexadec-2-enoyl-CoA + H2O (R04738, EC 4.2.1.17). Catalysed by enoyl-CoA hydratase: echA2 (CGUA_01825).
(3) (S)-3-Hydroxyhexadecanoyl-CoA <=> 3-Oxopalmitoyl-CoA. (S)-3-Hydroxyhexadecanoyl-CoA + NAD+ <=> 3-Oxopalmitoyl-CoA + NADH + H+ (R04737, EC 1.1.1.35). Catalysed by 3-hydroxyacyl-CoA dehydrogenase: fadN (CGUA_04395).
(4) 3-Oxopalmitoyl-CoA <=> Tetradecanoyl-CoA + Acetyl-CoA. Reaction R03991. No gene is listed for this step.
(5) Tetradecanoyl-CoA => trans-Tetradec-2-enoyl-CoA. Tetradecanoyl-CoA + FAD <=> trans-Tetradec-2-enoyl-CoA + FADH2 (R03990, EC 1.3.3.6). Catalysed by acyl-CoA oxidase: mmgC2.
(6) trans-Tetradec-2-enoyl-CoA <=> (S)-3-Hydroxytetradecanoyl-CoA. (S)-3-Hydroxytetradecanoyl-CoA <=> trans-Tetradec-2-enoyl-CoA + H2O (R04740, EC 4.2.1.17). Catalysed by enoyl-CoA hydratase: echA2.
(7) (S)-3-Hydroxytetradecanoyl-CoA <=> 3-Oxotetradecanoyl-CoA. (S)-3-Hydroxytetradecanoyl-CoA + NAD+ <=> 3-Oxotetradecanoyl-CoA + NADH (R04739, EC 1.1.1.35). Catalysed by 3-hydroxyacyl-CoA dehydrogenase: fadN.
(8) 3-Oxotetradecanoyl-CoA <=> Lauroyl-CoA + Acetyl-CoA. Reaction R03858. No gene is listed for this step.
(9) Lauroyl-CoA => 2-trans-Dodecenoyl-CoA. Lauroyl-CoA + FAD <=> 2-trans-Dodecenoyl-CoA + FADH2 (R03857, EC 1.3.3.6). Catalysed by acyl-CoA oxidase: mmgC2.
(10) 2-trans-Dodecenoyl-CoA <=> (S)-3-Hydroxydodecanoyl-CoA. (S)-3-Hydroxydodecanoyl-CoA <=> 2-trans-Dodecenoyl-CoA + H2O (R04170, EC 4.2.1.17). Catalysed by enoyl-CoA hydratase: echA2.
(11) (S)-3-Hydroxydodecanoyl-CoA <=> 3-Oxododecanoyl-CoA. (S)-3-Hydroxydodecanoyl-CoA + NAD+ <=> 3-Oxododecanoyl-CoA + NADH + H+ (R04741, EC 1.1.1.35). Catalysed by 3-hydroxyacyl-CoA dehydrogenase: fadN.
(12) 3-Oxododecanoyl-CoA <=> Decanoyl-CoA + Acetyl-CoA. Reaction R04742. No gene is listed for this step.
(13) Decanoyl-CoA => trans-Dec-2-enoyl-CoA. Decanoyl-CoA + FAD <=> trans-Dec-2-enoyl-CoA + FADH2 (R04754, EC 1.3.3.6). Catalysed by acyl-CoA oxidase: mmgC2.
(14) trans-Dec-2-enoyl-CoA <=> (S)-Hydroxydecanoyl-CoA. (S)-Hydroxydecanoyl-CoA <=> trans-Dec-2-enoyl-CoA + H2O (R04744, EC 4.2.1.17). Catalysed by enoyl-CoA hydratase: echA2.
(15) (S)-Hydroxydecanoyl-CoA <=> 3-Oxodecanoyl-CoA. (S)-Hydroxydecanoyl-CoA + NAD+ <=> 3-Oxodecanoyl-CoA + NADH + H+ (R04743, EC 1.1.1.35). Catalysed by 3-hydroxyacyl-CoA dehydrogenase: fadN.
(16) 3-Oxodecanoyl-CoA <=> Octanoyl-CoA + Acetyl-CoA. Reaction R03778. No gene is listed for this step.
(17) Octanoyl-CoA => trans-Oct-2-enoyl-CoA. Octanoyl-CoA + FAD <=> trans-Oct-2-enoyl-CoA + FADH2 (R03777, EC 1.3.3.6). Catalysed by acyl-CoA oxidase: mmgC2.
(18) trans-Oct-2-enoyl-CoA <=> (S)-3-Hydroxyoctanoyl-CoA. (S)-3-Hydroxyoctanoyl-CoA <=> trans-Oct-2-enoyl-CoA + H2O (R04746, EC 4.2.1.17). Catalysed by enoyl-CoA hydratase: echA2.
(19) (S)-3-Hydroxyoctanoyl-CoA <=> 3-Oxooctanoyl-CoA. (S)-3-Hydroxyoctanoyl-CoA + NAD+ <=> 3-Oxooctanoyl-CoA + NADH + H+ (R04745, EC 1.1.1.35). Catalysed by 3-hydroxyacyl-CoA dehydrogenase: fadN.
(20) 3-Oxooctanoyl-CoA <=> Hexanoyl-CoA + Acetyl-CoA. Reaction R04747. No gene is listed for this step.
(21) Hexanoyl-CoA => trans-Hex-2-enoyl-CoA. Hexanoyl-CoA + FAD <=> trans-Hex-2-enoyl-CoA + FADH2 (R04751, EC 1.3.3.6). Catalysed by acyl-CoA oxidase: mmgC2.
(22) trans-Hex-2-enoyl-CoA <=> (S)-Hydroxyhexanoyl-CoA. (S)-Hydroxyhexanoyl-CoA <=> trans-Hex-2-enoyl-CoA + H2O (R04749, EC 4.2.1.17). Catalysed by enoyl-CoA hydratase: echA2.
(23) (S)-Hydroxyhexanoyl-CoA <=> 3-Oxohexanoyl-CoA. (S)-Hydroxyhexanoyl-CoA + NAD+ <=> 3-Oxohexanoyl-CoA + NADH + H+ (R04748, EC 1.1.1.35). Catalysed by 3-hydroxyacyl-CoA dehydrogenase: fadN.
(24) 3-Oxohexanoyl-CoA <=> Butanoyl-CoA + Acetyl-CoA. Acetyl-CoA + Butanoyl-CoA <=> CoA + 3-Oxohexanoyl-CoA (R01177, EC 2.3.1.9). Catalysed by acetyl-CoA C-acetyltransferase: bktB (CGUA_01830), fadI (CGUA_08260), pcaF2 (CGUA_10335).
(25) Butanoyl-CoA => Crotonoyl-CoA. Butanoyl-CoA + FAD <=> FADH2 + Crotonoyl-CoA (R01175, EC 1.3.3.6). Catalysed by acyl-CoA oxidase: mmgC2.
(26) Crotonoyl-CoA <=> (S)-3-Hydroxybutanoyl-CoA. (S)-3-Hydroxybutanoyl-CoA <=> Crotonoyl-CoA + H2O (R03026, EC 4.2.1.17). Catalysed by enoyl-CoA hydratase: echA2.
(27) (S)-3-Hydroxybutanoyl-CoA <=> Acetoacetyl-CoA. (S)-3-Hydroxybutanoyl-CoA + NAD+ <=> Acetoacetyl-CoA + NADH + H+ (R01975, EC 1.1.1.35). Catalysed by 3-hydroxyacyl-CoA dehydrogenase: fadN.
(28) Acetoacetyl-CoA <=> Acetyl-CoA. 2 Acetyl-CoA <=> CoA + Acetoacetyl-CoA (R00238, EC 2.3.1.9). Catalysed by acetyl-CoA C-acetyltransferase: bktB, fadI, pcaF2.

## Further reactions
Hexadecanoic acid <=> Palmitoyl-CoA. ATP + Hexadecanoic acid + CoA <=> AMP + Palmitoyl-CoA + Diphosphate (R01280, EC 6.2.1.3). Catalysed by long-chain-fatty-acid---CoA ligase: fadD (CGUA_01945), CGUA_09925.
Glutaryl-CoA => Crotonoyl-CoA. Glutaryl-CoA + FAD <=> FADH2 + Crotonoyl-CoA + CO2 (R02487, EC 1.3.8.6). Catalysed by glutaryl-CoA dehydrogenase: acdA (CGUA_01815), mmgC1 (CGUA_04390).
Primary alcohol <=> Aldehyde. Primary alcohol + NAD+ <=> Aldehyde + NADH + H+ (R00623, EC 1.1.1.1). Catalysed by alcohol dehydrogenase, propanol-preferring: adh1 (CGUA_00425), adh2 (CGUA_10560).
Aldehyde <=> Fatty acid. Aldehyde + NAD+ + H2O <=> Fatty acid + NADH + H+ (R00631, EC 1.2.1.3). Catalysed by aldehyde dehydrogenase (NAD+): yfmT1 (CGUA_09380), geoB (CGUA_10395).
Oxidized rubredoxin => Reduced rubredoxin. 2 Reduced rubredoxin + NAD+ + H+ <=> 2 Oxidized rubredoxin + NADH (R02000, EC 1.18.1.3). Catalysed by 3-phenylpropionate/trans-cinnamate dioxygenase ferredoxin reductase component: thcD1 (CGUA_00450), andAa (CGUA_06565), thcD2 (CGUA_10385).

## Modules complete in this genome
beta-Oxidation, acyl-CoA synthesis (M00086)
